# Motor proteins - Sceloporus undulatus (fence lizard)
KEGG pathway sund04814
Organism: Sceloporus undulatus (fence lizard) (Eukaryotes > Animals > Reptiles > Squamata)
Genes are placed on KEGG's reference pathway by orthology. The organism may not use every step.
Class: Cellular Processes > Cell motility

[Genes]
  DCTN1 (121930503): dynactin subunit 1 isoform X1 [K04648]
  ACTG1 (121921336): actin, cytoplasmic 2 [K05692]
  121933087: actin, cytoplasmic type 5 [K05692]
  121934890: actin, clone 302-like [K05692]
  121935651: actin, cytoplasmic type 5-like [K05692]
  121935652: actin, clone 302-like [K05692]
  ACTB (121937536): actin, cytoplasmic 1 [K05692]
  MYL1 (121922450): myosin light chain 1/3, skeletal muscle isoform isoform X1 [K05738]
  TNNC1 (121924411): troponin C, slow skeletal and cardiac muscles [K05865]
  121918283: tubulin alpha-1D chain-like [K07374]
  121922225: tubulin alpha-1C chain [K07374]
  TUBA1A (121922314): tubulin alpha-1A chain [K07374]
  121922335: tubulin alpha-1B chain [K07374]
  121927316: tubulin alpha-3 chain isoform X1 [K07374]
  121927819: tubulin alpha-4A chain [K07374]
  121928225: tubulin alpha-8 chain isoform X1 [K07374]
  121930483: tubulin alpha-8 chain [K07374]
  121931532: tubulin alpha-4 chain-like [K07374]
  121931788: tubulin alpha-3 chain [K07374]
  121931792: tubulin alpha-3 chain-like [K07374]
  TUBB3 (121914404): tubulin beta-3 chain [K07375]
  TUBB4A (121922120): tubulin beta-4A chain [K07375]
  TUBB (121922281): tubulin beta chain [K07375]
  TUBB6 (121927755): tubulin beta-6 chain [K07375]
  121927821: tubulin beta-1 chain [K07375]
  121927896: tubulin beta-2 chain [K07375]
  TUBB1 (121928713): tubulin beta-1 chain isoform X1 [K07375]
  TUBB4B (121936328): tubulin beta-4B chain isoform X1 [K07375]
  MYO3B (121919774): myosin-IIIb [K08834; EC 2.7.11.1]
  MYO3A (121935384): myosin-IIIa isoform X1 [K08834; EC 2.7.11.1]
  TPM3 (121916285): tropomyosin alpha-3 chain isoform X1 [K09290]
  121918799: tropomyosin alpha-3 chain-like [K09290]
  121918818: tropomyosin alpha-3 chain-like [K09290]
  MYL2 (121916624): myosin regulatory light chain 2, ventricular/cardiac muscle isoform [K10351]
  MYH11 (121914206): myosin-11 isoform X1 [K10352]
  MYH10 (121921289): myosin-10 isoform X1 [K10352]
  MYH9 (121930639): myosin-9 [K10352]
  121933254: myosin-10-like isoform X1 [K10352]
  ACTA1 (121919463): actin, alpha skeletal muscle [K10354]
  MYO1C (121917037): unconventional myosin-Ic isoform X1 [K10356]
  MYO1B (121919368): unconventional myosin-Ib isoform X1 [K10356]
  121922209: unconventional myosin-Ia-like [K10356]
  MYO1E (121932586): unconventional myosin-Ie isoform X1 [K10356]
  121932843: unconventional myosin-Ig-like [K10356]
  MYO1D (121935189): unconventional myosin-Id isoform X1 [K10356]
  MYO5B (121921161): unconventional myosin-Vb isoform X1 [K10357]
  MYO5A (121933127): unconventional myosin-Va isoform X1 [K10357]
  MYO5C (121935657): unconventional myosin-Vc isoform X1 [K10357]
  MYO6 (121915502): unconventional myosin-VI isoform X1 [K10358]
  121925124: unconventional myosin-VIIa [K10359]
  121916623: unconventional myosin-IXb-like [K10360]
  MYO9A (121935285): LOW QUALITY PROTEIN: unconventional myosin-IXa [K10360]
  MYO15A (121914419): unconventional myosin-XV [K10361]
  MYO15B (121920415): myosin XVB [K10361]
  MYO18A (121916780): unconventional myosin-XVIIIa isoform X1 [K10362]
  CAPZA1 (121928868): F-actin-capping protein subunit alpha-1 [K10364]
  CAPZA3 (121930496): F-actin-capping protein subunit alpha-3 [K10364]
  CAPZA2 (121931338): F-actin-capping protein subunit alpha-2 [K10364]
  121934044: F-actin-capping protein subunit alpha-2-like [K10364]
  CAPZB (121936145): F-actin-capping protein subunit beta isoform X1 [K10365]
  TNNI1 (121928949): LOW QUALITY PROTEIN: troponin I, slow skeletal muscle [K10371]
  TNNT1 (121934332): troponin T, slow skeletal muscle isoform X1 [K10372]
  121921758: tropomyosin beta chain isoform X1 [K10374]
  121917664: tropomyosin alpha-1 chain-like isoform X1 [K10375]
  121917808: tropomyosin-like [K10375]
  TUBG1 (121935621): tubulin gamma-1 chain [K10389]
  TUBD1 (121917129): tubulin delta chain isoform X1 [K10390]
  TUBE1 (121919517): tubulin epsilon chain isoform X1 [K10391]
  KIF1A (121927120): kinesin-like protein KIF1A isoform X1 [K10392]
  KIF1C (121935604): kinesin-like protein KIF1C [K10392]
  KIF1B (121936801): kinesin-like protein KIF1B isoform X1 [K10392]
  KIF2A (121921772): kinesin-like protein KIF2A isoform X1 [K10393]
  KIF2B (121922872): LOW QUALITY PROTEIN: kinesin-like protein KIF2B [K10393]
  KIF24 (121924161): kinesin-like protein KIF24 [K10393]
  KIF2C (121929354): LOW QUALITY PROTEIN: kinesin-like protein KIF2C [K10393]
  KIF3A (121922824): kinesin-like protein KIF3A isoform X1 [K10394]
  KIF4A (121933535): chromosome-associated kinesin KIF4A isoform X1 [K10395]
  KIF5C (121918985): kinesin heavy chain [K10396; EC 5.6.1.3]
  KIF5A (121923378): kinesin heavy chain isoform X1 [K10396; EC 5.6.1.3]
  KIF5B (121934271): LOW QUALITY PROTEIN: kinesin-1 heavy chain [K10396; EC 5.6.1.3]
  KIF6 (121918436): kinesin-like protein KIF6 isoform X1 [K10397]
  KIF9 (121934237): kinesin-like protein KIF9 [K10397]
  KIF11 (121926346): LOW QUALITY PROTEIN: kinesin-like protein KIF11 [K10398]
  KIF15 (121933522): LOW QUALITY PROTEIN: kinesin-like protein KIF15 [K10400]
  KIF18A (121926534): kinesin-like protein KIF18A [K10401]
  KIF20A (121922276): kinesin-like protein KIF20A [K10402]
  KIF20B (121925897): kinesin-like protein KIF20B [K10402]
  121928262: kinesin-like protein KIF20A [K10402]
  KIF22 (121932722): LOW QUALITY PROTEIN: kinesin-like protein KIF22 [K10403]
  KIF26A (121918904): kinesin-like protein KIF26A isoform X1 [K10404]
  KIF26B (121919801): LOW QUALITY PROTEIN: kinesin-like protein KIF26B [K10404]
  KIFC1 (121921231): kinesin-like protein KIFC1 isoform X1 [K10405; EC 5.6.1.4]
  KIFC2 (121929942): kinesin-like protein KIFC2 [K10406]
  KIFC3 (121937526): kinesin-like protein KIFC3 isoform X1 [K10406]
  KLC2 (121915675): kinesin light chain 2 isoform X1 [K10407]
  KLC3 (121916125): kinesin light chain 3 isoform X1 [K10407]
  KLC4 (121919876): kinesin light chain 4 isoform X1 [K10407]
  KLC1 (121927145): kinesin light chain 1 [K10407]
  DNAH3 (121914441): dynein axonemal heavy chain 3 [K10408]
  DNAH10 (121916704): dynein axonemal heavy chain 10 [K10408]
  DNAH14 (121919224): LOW QUALITY PROTEIN: dynein axonemal heavy chain 14 [K10408]
  DNAH7 (121919560): dynein axonemal heavy chain 7 [K10408]
  DNAH6 (121921459): dynein axonemal heavy chain 6 [K10408]
  DNAH1 (121921574): dynein axonemal heavy chain 1 isoform X1 [K10408]
  DNAH12 (121922228): LOW QUALITY PROTEIN: dynein axonemal heavy chain 12 [K10408]
  DNAH17 (121922781): dynein axonemal heavy chain 17 [K10408]
  DNAH8 (121924943): LOW QUALITY PROTEIN: dynein axonemal heavy chain 8 [K10408]
  121925833: dynein axonemal heavy chain 11-like [K10408]
  121928391: dynein axonemal heavy chain 2-like [K10408]
  DNAH5 (121929833): dynein axonemal heavy chain 5 [K10408]
  DNAI1 (121924163): dynein axonemal intermediate chain 1 isoform X1 [K10409]
  DNALI1 (121915453): axonemal dynein light intermediate polypeptide 1 [K10410]
  DNAL1 (121916065): dynein axonemal light chain 1 isoform X1 [K10411]
  DNAL4 (121931461): LOW QUALITY PROTEIN: dynein axonemal light chain 4 [K10412]
  DYNC1H1 (121919675): cytoplasmic dynein 1 heavy chain 1 isoform X1 [K10413]
  DYNC2H1 (121925750): cytoplasmic dynein 2 heavy chain 1 isoform X1 [K10414]
  DYNC1I2 (121931813): cytoplasmic dynein 1 intermediate chain 2 isoform X1 [K10415]
  DYNC1I1 (121935420): cytoplasmic dynein 1 intermediate chain 1 isoform X1 [K10415]
  DYNC1LI2 (121914554): cytoplasmic dynein 1 light intermediate chain 2 isoform X1 [K10416]
  DYNC1LI1 (121934926): cytoplasmic dynein 1 light intermediate chain 1 isoform X1 [K10416]
  DYNC2LI1 (121917071): cytoplasmic dynein 2 light intermediate chain 1 [K10417]
  DYNLL1 (121916660): dynein light chain 1, cytoplasmic [K10418]
  DYNLL2 (121917026): dynein light chain 2, cytoplasmic [K10418]
  121928383: dynein light chain roadblock-type 2-like [K10419]
  DYNLRB1 (121929875): dynein light chain roadblock-type 1 [K10419]
  DYNLRB2 (121937474): dynein light chain roadblock-type 2 [K10419]
  DYNLT1 (121919287): dynein light chain Tctex-type 1 [K10420]
  DYNLT3 (121924693): dynein light chain Tctex-type 3 [K10420]
  DCTN2 (121924327): dynactin subunit 2 isoform X1 [K10424]
  DCTN3 (121924175): dynactin subunit 3 [K10425]
  DCTN4 (121922900): dynactin subunit 4 isoform X1 [K10426]
  DCTN5 (121914632): dynactin subunit 5 [K10427]
  DCTN6 (121923960): dynactin subunit 6 [K10428]
  DNAI2 (121920269): dynein axonemal intermediate chain 2 [K11143]
  CENPE (121931073): centromeric protein E [K11498]
  TNNC2 (121928203): troponin C, skeletal muscle [K12042]
  TNNI2 (121919862): troponin I, fast skeletal muscle isoform X1 [K12043]
  TNNI3 (121932466): troponin I, cardiac muscle [K12044]
  TNNT2 (121929413): troponin T, cardiac muscle isoform X1 [K12045]
  TNNT3 (121932217): troponin T, fast skeletal muscle isoform X1 [K12046]
  ACTA2 (121926092): actin, aortic smooth muscle [K12313]
  121915179: actin, alpha cardiac muscle 1-like [K12314]
  ACTC1 (121918273): actin, alpha cardiac muscle 1 [K12314]
  121930529: actin, gamma-enteric smooth muscle-like [K12314]
  ACTG2 (121932417): actin, gamma-enteric smooth muscle [K12315]
  121919637: unconventional myosin-X-like isoform X1 [K12559]
  MYO10 (121929084): unconventional myosin-X [K12559]
  121918198: myosin light chain 1, cardiac muscle-like [K12749]
  MYL3 (121935690): myosin light chain 3 isoform X1 [K12749]
  MYL4 (121932470): myosin light chain 4 [K12750]
  121921040: myosin light polypeptide 6 isoform X1 [K12751]
  121921041: myosin light polypeptide 6-like [K12751]
  MYL5 (121921464): myosin light chain 5 [K12753]
  MYL7 (121934556): myosin regulatory light chain 2, atrial isoform [K12754]
  MYL9 (121929887): myosin regulatory light polypeptide 9 [K12755]
  MYL10 (121916774): myosin regulatory light chain 10 [K12756]
  121917295: myosin regulatory light chain 2, smooth muscle minor isoform-like isoform X1 [K12757]
  121917323: myosin regulatory light chain 2, smooth muscle minor isoform isoform X1 [K12757]
  MYL11 (121932774): myosin regulatory light chain 2, skeletal muscle isoform [K12758]
  STARD9 (121924592): StAR-related lipid transfer protein 9 [K16491]
  HOOK3 (121921550): protein Hook homolog 3 isoform X1 [K16536]
  ACTR1A (121925463): alpha-centractin [K16575]
  ACTR1B (121932690): beta-centractin [K16575]
  ACTR10 (121919307): actin-related protein 10 [K16576]
  BICDL1 (121916465): BICD family-like cargo adapter [K16756]
  BICDL2 (121932726): BICD family-like cargo adapter [K16756]
  KIF23 (121935441): kinesin-like protein KIF23 isoform X1 [K17387]
  121934760: myosin-7 [K17751]
  MYH6 (121934761): myosin-6 [K17751]
  KIF13B (121919035): kinesin-like protein KIF13B isoform X1 [K17914]
  KIF13A (121928052): kinesin-like protein KIF13A isoform X1 [K17914]
  KIF14 (121927565): kinesin-like protein KIF14 isoform X1 [K17915]
  KIF16B (121927839): kinesin-like protein KIF16B isoform X1 [K17916]
  KIF25 (121915462): kinesin-like protein KIF25 isoform X1 [K18627]
  KIF7 (121933101): kinesin-like protein KIF7 isoform X1 [K18806]
  121928097: kinesin-like protein KIF3B [K20196]
  KIF3C (121933290): kinesin-like protein KIF3C [K20197]
  KIF17 (121922549): kinesin-like protein KIF17 isoform X1 [K20198]
  MYO7B (121927250): unconventional myosin-VIIb [K21868]
  KIF21B (121928399): kinesin-like protein KIF21B isoform X1 [K24185]
  KIF21A (121930679): kinesin-like protein KIF21A isoform X1 [K24185]
  KIF27 (121923677): kinesin-like protein KIF27 isoform X1 [K24186]
  121917203: myosin heavy chain, cardiac muscle isoform-like isoform X1 [K24220]
  121917248: myosin heavy chain, cardiac muscle isoform-like isoform X1 [K24220]
  121921424: myosin-1B isoform X1 [K24220]
  121921425: myosin-3 isoform X1 [K24220]
  MYH7B (121927584): myosin-7B [K24220]
  DNAI3 (121928017): dynein axonemal intermediate chain 3 isoform X1 [K24722]
  DNAI4 (121927512): dynein axonemal intermediate chain 4 [K24723]
  KIFAP3 (121927823): kinesin-associated protein 3 [K25388]
  DYNLT2 (121919003): dynein light chain Tctex-type protein 2 isoform X1 [K25419]
  DYNLT4 (121928325): dynein light chain Tctex-type 4 isoform X1 [K25420]
  DYNLT5 (121928994): dynein light chain Tctex-type 5 [K25421]
  MYO19 (121916791): unconventional myosin-XIX isoform X1 [K25838]
  121932546: kinesin-like protein KIF18B [K26156]
  KIF19 (121922574): kinesin-like protein KIF19 isoform X1 [K26157]
